# Progesterone-mediated oocyte maturation - Anomalospiza imberbis (cuckoo-finch)
KEGG pathway aib04914
Organism: Anomalospiza imberbis (cuckoo-finch) (Eukaryotes > Animals > Birds > Passeriformes)
Projected from a reference pathway through KEGG orthologs, so not all of it need apply to this organism.
Only part of this genome's gene assignments is listed here.
Class: Organismal Systems > Endocrine system

Xenopus oocytes are naturally arrested at G2 of meiosis I. Exposure to either insulin/IGF-1 or the steroid hormone progesterone breaks this arrest and induces resumption of the two meiotic division cycles and maturation of the oocyte into a mature, fertilizable egg. This process is termed oocyte maturation. The transition is accompanied by an increase in maturation promoting factor (MPF or Cdc2/cyclin B) which precedes germinal vesicle breakdown (GVBD). Most reports point towards the Mos-MEK1-ERK2 pathway [where ERK is an extracellular signal-related protein kinase, MEK is a MAPK/ERK kinase and Mos is a p42(MAPK) activator] and the polo-like kinase/CDC25 pathway as responsible for the activation of MPF in meiosis, most likely triggered by a decrease in cAMP.

[Interactions and regulation (reference wiring, genes placed by orthology)]
- SPDYA activates CDK1 and CDK2/137466801 [CDK2].
- GNAI3/GNAI1/GNAI2 inhibits ADCY1 group (ADCY1, ADCY2, ADCY5, ADCY6, ADCY7, ADCY8, ADCY9).
- MOS activates MAP2K1 by phosphorylation.
- MAP2K1 activates MAPK1 by phosphorylation.
- MAPK1 activates RPS6KA1 group (RPS6KA1, RPS6KA3, RPS6KA2, RPS6KA6) by phosphorylation.
- RPS6KA1 group activates BUB1 by phosphorylation.
- BUB1 acts indirectly on MAD2L1.
- PLK1 activates CDC25A by phosphorylation.
- CDC25A activates CDK1 by dephosphorylation.
- INS activates IGF1R.
- IGF1R acts indirectly on PIK3R2 group (PIK3R2, PIK3R1, PIK3R3, PIK3CD, PIK3CA, PIK3CB) and KRAS.
- PIK3R2 group is linked to AKT3/AKT1 via Phosphatidylinositol-3,4,5-trisphosphate/1-Phosphatidyl-1D-myo-inositol 3,4-bisphosphate.
- KRAS activates BRAF/RAF1.
- IGF1 activates IGF1R.

[Genes]
- PIK3CD (137461767): phosphatidylinositol-4,5-bisphosphate 3-kinase catalytic subunit alpha/beta/delta [K00922; EC 2.7.1.153]
- PIK3CA (137479776): phosphatidylinositol-4,5-bisphosphate 3-kinase catalytic subunit alpha/beta/delta [K00922; EC 2.7.1.153]
- PIK3CB (137480242): phosphatidylinositol-4,5-bisphosphate 3-kinase catalytic subunit alpha/beta/delta [K00922; EC 2.7.1.153]
- CDK1 (137477852): cyclin-dependent kinase 1 [K02087; EC 2.7.11.22, 2.7.11.23]
- BUB1 (137470034): checkpoint serine/threonine-protein kinase [K02178; EC 2.7.11.1]
- CDK2 (137466800): cyclin-dependent kinase 2 [K02206; EC 2.7.11.22]
- 137466801: cyclin-dependent kinase 2 [K02206; EC 2.7.11.22]
- MAD2L1 (137472672): mitotic spindle assembly checkpoint protein MAD2 [K02537]
- CPEB2 (137473048): cytoplasmic polyadenylation element-binding protein [K02602]
- CPEB3 (137478117): cytoplasmic polyadenylation element-binding protein [K02602]
- CPEB1 (137482096): cytoplasmic polyadenylation element-binding protein [K02602]
- CPEB4 (137483214): cytoplasmic polyadenylation element-binding protein [K02602]
- PIK3R2 (137463108): phosphoinositide-3-kinase regulatory subunit alpha/beta/delta [K02649]
- PIK3R1 (137464681): phosphoinositide-3-kinase regulatory subunit alpha/beta/delta [K02649]
- PIK3R3 (137478635): phosphoinositide-3-kinase regulatory subunit alpha/beta/delta [K02649]
- ANAPC1 (137471705): anaphase-promoting complex subunit 1 [K03348]
- ANAPC2 (137486338): anaphase-promoting complex subunit 2 [K03349]
- CDC27 (137486504): anaphase-promoting complex subunit 3 [K03350]
- ANAPC5 (137484545): anaphase-promoting complex subunit 5 [K03352]
- CDC16 (137468464): anaphase-promoting complex subunit 6 [K03353]
- ANAPC7 (137484548): anaphase-promoting complex subunit 7 [K03354]
- ANAPC10 (137472541): anaphase-promoting complex subunit 10 [K03357]
- ANAPC11 (137485370): anaphase-promoting complex subunit 11 [K03358]
- CDC26 (137486348): anaphase-promoting complex subunit 12 [K03359]
- BRAF (137474343): B-Raf proto-oncogene serine/threonine-protein kinase [K04365; EC 2.7.11.1]
- RAF1 (137480463): RAF proto-oncogene serine/threonine-protein kinase [K04366; EC 2.7.11.1]
- MOS (137472973): proto-oncogene serine/threonine-protein kinase mos [K04367; EC 2.7.11.1]
- MAP2K1 (137481677): mitogen-activated protein kinase kinase 1 [K04368; EC 2.7.12.2]
- MAPK1 (137484742): mitogen-activated protein kinase 1/3 [K04371; EC 2.7.11.24]
- RPS6KA1 (137462445): ribosomal protein S6 kinase alpha-1/2/3/6 [K04373; EC 2.7.11.1]
- RPS6KA3 (137468318): ribosomal protein S6 kinase alpha-1/2/3/6 [K04373; EC 2.7.11.1]
- RPS6KA2 (137471140): ribosomal protein S6 kinase alpha-1/2/3/6 [K04373; EC 2.7.11.1]
- RPS6KA6 (137482329): ribosomal protein S6 kinase alpha-1/2/3/6 [K04373; EC 2.7.11.1]
- MAPK10 (137472527): mitogen-activated protein kinase 8/9/10 (c-Jun N-terminal kinase) [K04440; EC 2.7.11.24]
- MAPK8 (137478050): mitogen-activated protein kinase 8/9/10 (c-Jun N-terminal kinase) [K04440; EC 2.7.11.24]
- MAPK9 (137483061): mitogen-activated protein kinase 8/9/10 (c-Jun N-terminal kinase) [K04440; EC 2.7.11.24]
- MAPK13 (137462651): p38 MAP kinase [K04441; EC 2.7.11.24]
- MAPK14 (137462653): p38 MAP kinase [K04441; EC 2.7.11.24]
- MAPK12 (137473812): p38 MAP kinase [K04441; EC 2.7.11.24]
- MAPK11 (137473814): p38 MAP kinase [K04441; EC 2.7.11.24]
- AKT3 (137471252): RAC serine/threonine-protein kinase [K04456; EC 2.7.11.1]
- AKT1 (137475210): RAC serine/threonine-protein kinase [K04456; EC 2.7.11.1]
- INS (137476668): insulin [K04526]
- GNAI3 (137462563): guanine nucleotide-binding protein G(i) subunit alpha [K04630]
- GNAI1 (137473701): guanine nucleotide-binding protein G(i) subunit alpha [K04630]
- GNAI2 (137480610): guanine nucleotide-binding protein G(i) subunit alpha [K04630]
- IGF1R (137481748): insulin-like growth factor 1 receptor [K05087; EC 2.7.10.1]
- IGF1 (137474412): insulin-like growth factor 1 [K05459]
- CCNA1 (137469362): cyclin-A [K06627]
- CCNA2 (137472649): cyclin-A [K06627]
- PLK1 (137483901): polo-like kinase 1 [K06631; EC 2.7.11.21]
- CDC25A (137465034): M-phase inducer phosphatase 1 [K06645; EC 3.1.3.48]
- KRAS (137474296): GTPase KRas [K07827]
- ADCY1 (137479753): adenylate cyclase 1 [K08041; EC 4.6.1.1]
- ADCY2 (137477394): adenylate cyclase 2 [K08042; EC 4.6.1.1]
- ADCY5 (137476923): adenylate cyclase 5 [K08045; EC 4.6.1.1]
- ADCY6 (137486950): adenylate cyclase 6 [K08046; EC 4.6.1.1]
- ADCY7 (137481153): adenylate cyclase 7 [K08047; EC 4.6.1.1]
- ADCY8 (137468846): adenylate cyclase 8 [K08048; EC 4.6.1.1]
- ADCY9 (137483475): adenylate cyclase 9 [K08049; EC 4.6.1.1]
- SPDYA (137471887): speedy [K08694]
- ANAPC13 (137480147): anaphase-promoting complex subunit 13 [K12456]
- CCNB2 (137482013): G2/mitotic-specific cyclin-B2 [K21770]
- ANAPC15 (137468775): anaphase-promoting complex subunit 15 [K25228]
- ANAPC16 (137477760): anaphase-promoting complex subunit 16 [K25229]
